Phospholipid metabolism in Cryptosporangium phraense

Class: Lipid metabolism. Proteins placed by automatic annotation (unreviewed entries).

Member: phosphate acyltransferase (EC 2.3.1.274). Genes: plsX (FL583_15165, A0A545ASS8)
  a fatty acyl-[ACP] + phosphate = an acyl phosphate + holo-[ACP] [RHEA:42292]
Other members. Genes: FL583_39435 (A0A545AFY1), pgsA (FL583_12775, A0A545AU49)
